Glycine and Serine Metabolism in Leisingera methylohalidivorans DSM 14336 DSM 14336 MB2
Subsystem of EMBL GEMs Leisingera methylohalidivorans DSM 14336 DSM 14336 MB2, a genome-scale metabolic model of Leisingera methylohalidivorans DSM 14336 DSM 14336 MB2. It holds 8 reactions and 11 genes.
The model file names no subsystems; reactions are grouped by the subsystem or pathway that their identifiers have in BiGG, VMH, KEGG or MetaCyc, so a group may be only a fragment of its pathway.

1. Glycerate kinase, EC 2.7.1.31
   ATP + (R)-Glycerate -> D-Glycerate 2-phosphate + ADP + H+  (cytosol)
   Genes: WP_024091814.1

2. Phosphoglycerate dehydrogenase, EC 1.1.1.95
   3-Phospho-D-glycerate + NAD+ -> 3-Phosphohydroxypyruvate + H+ + NADH  (cytosol)
   Genes: WP_024092321.1

3. Phosphoserine transaminase, EC 2.6.1.52
   3-Phosphohydroxypyruvate + L-Glutamate -> 2-Oxoglutarate + O-Phospho-L-serine  (cytosol)
   Genes: WP_024092320.1

4. Phosphoserine phosphatase (L-serine), EC 3.1.3.3
   H2O + O-Phospho-L-serine -> Phosphate + L-Serine  (cytosol)
   Genes: WP_024092319.1

5. Glycine hydroxymethyltransferase, reversible, EC 2.1.2.1
   L-Serine + 5,6,7,8-Tetrahydrofolate <-> Glycine + H2O + 5,10-Methylenetetrahydrofolate  (cytosol)
   Genes: WP_024089692.1 or WP_024091806.1

6. Glycine C-acetyltransferase, EC 2.3.1.37
   Acetyl-CoA + Glycine <-> L-2-Amino-3-oxobutanoate + CoA  (cytosol)
   Genes: WP_024092325.1

7. L-serine deaminase, EC 4.3.1.19
   L-Serine -> Ammonium + Pyruvate  (cytosol)
   Genes: WP_024088748.1 or WP_024089397.1 or WP_024092305.1

8. L-threonine dehydrogenase, EC 1.1.1.103
   NAD+ + L-Threonine -> L-2-Amino-3-oxobutanoate + H+ + NADH  (cytosol)
   Genes: WP_024092324.1